UDP-N-acetyl-alpha-D-glucosamine biosynthesis in Modestobacter caceresii

Class: Nucleotide-sugar biosynthesis. Proteins placed by automatic annotation (unreviewed entries).

Sub-pathway: UDP-N-acetyl-alpha-D-glucosamine from N-acetyl-alpha-D-glucosamine 1-phosphate
Step 1 of 1: UDP-N-acetylglucosamine diphosphorylase (EC 2.7.7.23); glucosamine-1-phosphate N-acetyltransferase (EC 2.3.1.157). Genes: glmU (IN07_23395, A0A098Y1W6)
  N-acetyl-alpha-D-glucosamine 1-phosphate + UTP + H(+) = UDP-N-acetyl-alpha-D-glucosamine + diphosphate [RHEA:13509]
  alpha-D-glucosamine 1-phosphate + acetyl-CoA = N-acetyl-alpha-D-glucosamine 1-phosphate + CoA + H(+) [RHEA:13725]
